# AHYPO_013998 targets

Organism: Amaranthus hypochondriacus
Source: PlantRegMap
Method: promoter scan with the factor's binding motif, no further support

Genes with the motif in their promoter (400):
AHYPO_018123, AHYPO_017129, AHYPO_016952, AHYPO_009361, AHYPO_007213, AHYPO_000474, AHYPO_018498, AHYPO_013954, AHYPO_017151, AHYPO_020183, AHYPO_016139, AHYPO_006167, AHYPO_003176, AHYPO_010782, AHYPO_002284, AHYPO_017796, AHYPO_015930, AHYPO_007925, AHYPO_020548, AHYPO_005784, AHYPO_019369, AHYPO_007643, AHYPO_007849, AHYPO_004361, AHYPO_003207,
AHYPO_012701, AHYPO_006647, AHYPO_019170, AHYPO_002827, AHYPO_019823, AHYPO_012504, AHYPO_018085, AHYPO_014396, AHYPO_017351, AHYPO_019006, AHYPO_020312, AHYPO_012336, AHYPO_020734, AHYPO_017881, AHYPO_013140, AHYPO_017277, AHYPO_009134, AHYPO_007063, AHYPO_021660, AHYPO_012794, AHYPO_006756, AHYPO_017263, AHYPO_018772, AHYPO_004757, AHYPO_014121,
AHYPO_006802, AHYPO_018270, AHYPO_000327, AHYPO_017078, AHYPO_001723, AHYPO_010889, AHYPO_001300, AHYPO_019085, AHYPO_013162, AHYPO_007017, AHYPO_021311, AHYPO_010985, AHYPO_017729, AHYPO_022521, AHYPO_010149, AHYPO_011772, AHYPO_008404, AHYPO_014265, AHYPO_006765, AHYPO_002126, AHYPO_010660, AHYPO_007921, AHYPO_001429, AHYPO_005241, AHYPO_012339,
AHYPO_015250, AHYPO_003954, AHYPO_007686, AHYPO_004015, AHYPO_009720, AHYPO_002048, AHYPO_001802, AHYPO_021933, AHYPO_015852, AHYPO_009858, AHYPO_011904, AHYPO_022629, AHYPO_014995, AHYPO_014907, AHYPO_004275, AHYPO_010863, AHYPO_011921, AHYPO_011787, AHYPO_020234, AHYPO_019950, AHYPO_016567, AHYPO_001816, AHYPO_009531, AHYPO_010993, AHYPO_004065,
AHYPO_015828, AHYPO_007002, AHYPO_007135, AHYPO_016412, AHYPO_008765, AHYPO_021859, AHYPO_015672, AHYPO_019091, AHYPO_018806, AHYPO_014733, AHYPO_020689, AHYPO_021123, AHYPO_011682, AHYPO_019659, AHYPO_009309, AHYPO_004440, AHYPO_012617, AHYPO_012664, AHYPO_013129, AHYPO_017742, AHYPO_016287, AHYPO_016476, AHYPO_006410, AHYPO_003578, AHYPO_016884,
AHYPO_018524, AHYPO_017416, AHYPO_011177, AHYPO_005267, AHYPO_015445, AHYPO_010397, AHYPO_004727, AHYPO_010733, AHYPO_009834, AHYPO_011357, AHYPO_016081, AHYPO_016333, AHYPO_016512, AHYPO_018324, AHYPO_006789, AHYPO_000421, AHYPO_001189, AHYPO_003062, AHYPO_004081, AHYPO_013293, AHYPO_017275, AHYPO_016424, AHYPO_022219, AHYPO_016399, AHYPO_014270,
AHYPO_010910, AHYPO_020506, AHYPO_005911, AHYPO_000475, AHYPO_022999, AHYPO_021124, AHYPO_003246, AHYPO_014032, AHYPO_022104, AHYPO_010314, AHYPO_008048, AHYPO_002078, AHYPO_003058, AHYPO_018102, AHYPO_000235, AHYPO_020469, AHYPO_013562, AHYPO_011899, AHYPO_001066, AHYPO_011196, AHYPO_004427, AHYPO_016887, AHYPO_022302, AHYPO_005452, AHYPO_003996,
AHYPO_020881, AHYPO_007873, AHYPO_016742, AHYPO_017655, AHYPO_011785, AHYPO_015446, AHYPO_002216, AHYPO_012621, AHYPO_018805, AHYPO_009821, AHYPO_019886, AHYPO_011620, AHYPO_022734, AHYPO_022110, AHYPO_017017, AHYPO_015506, AHYPO_012375, AHYPO_018385, AHYPO_014120, AHYPO_018205, AHYPO_016018, AHYPO_002127, AHYPO_021018, AHYPO_005797, AHYPO_014058,
AHYPO_022193, AHYPO_013590, AHYPO_005875, AHYPO_020695, AHYPO_022272, AHYPO_021789, AHYPO_001761, AHYPO_002443, AHYPO_004800, AHYPO_005027, AHYPO_020241, AHYPO_016725, AHYPO_021095, AHYPO_021592, AHYPO_017095, AHYPO_002420, AHYPO_015341, AHYPO_000280, AHYPO_017766, AHYPO_020710, AHYPO_002891, AHYPO_022041, AHYPO_009101, AHYPO_017366, AHYPO_013061,
AHYPO_021171, AHYPO_007068, AHYPO_003722, AHYPO_022621, AHYPO_021015, AHYPO_009817, AHYPO_014767, AHYPO_014787, AHYPO_017422, AHYPO_005396, AHYPO_014974, AHYPO_020060, AHYPO_004819, AHYPO_011929, AHYPO_010329, AHYPO_020106, AHYPO_005839, AHYPO_013397, AHYPO_006146, AHYPO_004167, AHYPO_015602, AHYPO_000724, AHYPO_020116, AHYPO_010087, AHYPO_001985,
AHYPO_018265, AHYPO_009662, AHYPO_022681, AHYPO_011040, AHYPO_005740, AHYPO_004040, AHYPO_001668, AHYPO_004285, AHYPO_014213, AHYPO_022518, AHYPO_006133, AHYPO_009270, AHYPO_020816, AHYPO_008266, AHYPO_012616, AHYPO_017723, AHYPO_009489, AHYPO_015791, AHYPO_013163, AHYPO_022642, AHYPO_004298, AHYPO_018288, AHYPO_003327, AHYPO_008282, AHYPO_016359,
AHYPO_008129, AHYPO_015325, AHYPO_018098, AHYPO_000049, AHYPO_004014, AHYPO_000796, AHYPO_018278, AHYPO_003490, AHYPO_002393, AHYPO_004741, AHYPO_003656, AHYPO_016285, AHYPO_013008, AHYPO_004564, AHYPO_009836, AHYPO_010940, AHYPO_008775, AHYPO_009140, AHYPO_011449, AHYPO_017900, AHYPO_006436, AHYPO_001860, AHYPO_011303, AHYPO_003655, AHYPO_019651,
AHYPO_005877, AHYPO_021146, AHYPO_005980, AHYPO_009236, AHYPO_023023, AHYPO_015576, AHYPO_009036, AHYPO_016004, AHYPO_002354, AHYPO_013994, AHYPO_012760, AHYPO_007817, AHYPO_006382, AHYPO_005247, AHYPO_015635, AHYPO_008795, AHYPO_000326, AHYPO_002778, AHYPO_004364, AHYPO_022464, AHYPO_021249, AHYPO_012684, AHYPO_002785, AHYPO_001796, AHYPO_005876,
AHYPO_008696, AHYPO_015075, AHYPO_012772, AHYPO_012544, AHYPO_015046, AHYPO_008537, AHYPO_021046, AHYPO_016209, AHYPO_014766, AHYPO_018857, AHYPO_010561, AHYPO_008089, AHYPO_014236, AHYPO_006720, AHYPO_002421, AHYPO_018063, AHYPO_010418, AHYPO_014006, AHYPO_005920, AHYPO_002031, AHYPO_010670, AHYPO_015940, AHYPO_001007, AHYPO_003206, AHYPO_007760,
AHYPO_017991, AHYPO_004906, AHYPO_015400, AHYPO_021354, AHYPO_009647, AHYPO_014990, AHYPO_008910, AHYPO_000261, AHYPO_010537, AHYPO_008463, AHYPO_019784, AHYPO_022885, AHYPO_017079, AHYPO_015943, AHYPO_022538, AHYPO_022928, AHYPO_014476, AHYPO_021252, AHYPO_012789, AHYPO_011791, AHYPO_016524, AHYPO_007713, AHYPO_021793, AHYPO_021250, AHYPO_022531,
AHYPO_020340, AHYPO_017198, AHYPO_022788, AHYPO_019409, AHYPO_002554, AHYPO_003620, AHYPO_007977, AHYPO_005306, AHYPO_022883, AHYPO_003313, AHYPO_004210, AHYPO_003509, AHYPO_009898, AHYPO_004360, AHYPO_017145, AHYPO_007805, AHYPO_005308, AHYPO_003592, AHYPO_005395, AHYPO_000790, AHYPO_005951, AHYPO_005459, AHYPO_019388, AHYPO_001621, AHYPO_012188
